MapMan bin: Redox homeostasis > glutathione-based redox regulation > glutathione S-transferase activities > class tau glutathione S-transferase
Species: Salvia bowleyana
Database: MapMan bin assignment (PLAZA 5.0)
Identifier: 10.3.3.3
Parent bin: Redox homeostasis > glutathione-based redox regulation > glutathione S-transferase activities

Genes assigned to this bin (24):
SalBow4G2781 SalBow7G4745 SalBow2G3207 SalBow7G3822 SalBow2G2899 SalBow2G1970 SalBow4G2622 SalBow7G4738 SalBow5G4479 SalBow5G3783 SalBow7G0290 SalBow2G1118 SalBow1G0525 SalBow5G4155 SalBow2G0423 SalBow1G3061 SalBow4G1064 SalBow4G2765 SalBow2G0971 SalBow3G1118 SalBow1G7467 SalBow7G4640 SalBow7G1838 SalBow8G3599
